Organism: Desulfosarcina alkanivorans PL12, genome GCF_009688945.1 (Thermodesulfobacteriota); 2 of 2 orthologous groups of one pathway present.

- AdhE, Succinate-semialdehyde dehydrogenase (COG1012; EC 1.2.1.16): DSCA_RS07550 (WP_174783983.1, 484 aa), DSCA_RS13860 (WP_197904792.1, 647 aa), DSCA_RS19640 (WP_155318043.1, 486 aa), DSCA_RS21460 (WP_155318384.1, 512 aa), DSCA_RS21465 (WP_155318385.1, 543 aa), DSCA_RS24385 (WP_197904658.1, 480 aa)
- PutA, Proline dehydrogenase (COG0506; EC 1.5.5.2): DSCA_RS22965 (WP_155318670.1, 303 aa)

Pathway or system: Proline degradation.
